Phytohormone action > abscisic acid > perception and signalling > perception modulator (SOAR)
Carpinus fangiana, MapMan bin assignment (PLAZA 5.0)

Identifier: 11.1.2.7
Parent bin: Phytohormone action > abscisic acid > perception and signalling

Genes assigned to this bin (1):
- Cfa021484
